Vitamins and Cofactor Biosynthesis in Streptosporangium amethystogenes NRRL B 2639
Subsystem of EMBL GEMs Streptosporangium amethystogenes NRRL B 2639, a genome-scale metabolic model of Streptosporangium amethystogenes NRRL B 2639. It holds 6 reactions and 5 genes.
The model file names no subsystems; reactions are grouped by the subsystem or pathway that their identifiers have in BiGG, VMH, KEGG or MetaCyc, so a group may be only a fragment of its pathway.

1. Acyl Carrier Protein Synthase, EC 3.6.1.-
   Coenzyme A + H2O -> 2 H+ + Pantetheine 4'-phosphate + Adenosine 3',5'-bisphosphate  (cytosol)
   Genes: WP_051753479.1

2. Hydroxymethylpyrimidine kinase (CTP)
   4-Amino-5-hydroxymethyl-2-methylpyrimidine + CTP -> 4-Amino-2-methyl-5-phosphomethylpyrimidine + CDP + H+  (cytosol)
   Genes: WP_030913580.1

3. Hydroxymethylpyrimidine kinase (UTP)
   4-Amino-5-hydroxymethyl-2-methylpyrimidine + UTP -> 4-Amino-2-methyl-5-phosphomethylpyrimidine + H+ + UDP  (cytosol)
   Genes: WP_030913580.1

4. Hydroxymethylpyrimidine kinase (GTP)
   4-Amino-5-hydroxymethyl-2-methylpyrimidine + GTP -> 4-Amino-2-methyl-5-phosphomethylpyrimidine + GDP + H+  (cytosol)
   Genes: WP_030913580.1

5. 2C-methyl-D-erythritol 2,4 cyclodiphosphate dehydratase
   2-C-methyl-D-erythritol 2,4-cyclodiphosphate + H+ + Ferredoxin (reduced form 4:2) -> 1-hydroxy-2-methyl-2-(E)-butenyl 4-diphosphate + H2O + Ferredoxin (oxidized form 4:2)  (cytosol)
   Genes: WP_030904387.1

6. Phosphopantothenate-cysteine ligase, EC 6.3.2.5
   D-4'-Phosphopantothenate + CTP + L-Cysteine -> N-((R)-4-Phosphopantothenoyl)-L-cysteine + CDP + H+ + Phosphate  (cytosol)
   Genes: WP_030909979.1 or WP_030921009.1